Lipid IV(A) biosynthesis in Aurantibacter aestuarii

Class: Glycolipid biosynthesis. Proteins placed by automatic annotation (unreviewed entries).

Sub-pathway: lipid IV(A) from (3R)-3-hydroxytetradecanoyl-[acyl-carrier-protein] and UDP-N-acetyl-alpha-D-glucosamine
Step 2 of 6: UDP-3-O-acyl-N-acetylglucosamine deacetylase (EC 3.5.1.108); 3-hydroxyacyl-[acyl-carrier-protein] dehydratase (EC 4.2.1.59). Genes: fabZ (C7H52_08035, A0A2T1N8Q0)
  a UDP-3-O-[(3R)-3-hydroxyacyl]-N-acetyl-alpha-D-glucosamine + H2O = a UDP-3-O-[(3R)-3-hydroxyacyl]-alpha-D-glucosamine + acetate [RHEA:67816]
  a (3R)-hydroxyacyl-[ACP] = a (2E)-enoyl-[ACP] + H2O [RHEA:13097]
Step 6 of 6: tetraacyldisaccharide 4'-kinase (EC 2.7.1.130). Genes: lpxK (C7H52_00615, A0A2T1NFV4)
  a lipid A disaccharide + ATP = a lipid IVA + ADP + H(+) [RHEA:67840]
